Osmoregulated periplasmic glucan (OPG) biosynthesis in Pikeienuella piscinae

Class: Glycan metabolism. Proteins placed by automatic annotation (unreviewed entries).

Other members. Genes: G5B40_09730 (A0A7M3T752)
